Allocellulophaga tsushimaensis TSM-5

Carbohydrate-active enzymes of this genome, by CAZy family (locus or protein name [GenBank protein]).
Taxonomy ID: 3393396
Lineage: cellular organisms; Bacteria; Pseudomonadati; FCB group; Bacteroidota/Chlorobiota group; Bacteroidota; Flavobacteriia; Flavobacteriales; Flavobacteriaceae; Allocellulophaga
Glycoside Hydrolases (GH) in 60 proteins; GlycosylTransferases (GT) in 50 proteins; Polysaccharide Lyases (PL) in 7 proteins; Carbohydrate Esterases (CE) in 3 proteins; Carbohydrate-Binding Modules (CBM) in 13 proteins

GH2
  CETSM_16020 [BFY86402.1]
  CETSM_09060 (LacZ) [BFY85706.1]
  CETSM_08640 [BFY85664.1]
  CETSM_31990 [BFY87999.1]
  CETSM_35870 (GalB) [BFY88387.1]
  CETSM_13630 [BFY86163.1]
GH3
  CETSM_00900 (BglX) [BFY84890.1]
  CETSM_04180 [BFY85218.1]
  CETSM_33320 [BFY88132.1]
  CETSM_36070 [BFY88407.1]
GH5
  CETSM_10940 [BFY85894.1]
  CETSM_36480 [BFY88448.1]
  CETSM_04780 [BFY85278.1]
GH13
  CETSM_19810 (MalL) [BFY86781.1]
GH15
  CETSM_34560 [BFY88256.1]
GH16
  CETSM_36140 [BFY88414.1]
  CETSM_00850 [BFY84885.1]
  CETSM_35860 [BFY88386.1]
  CETSM_07220 [BFY85522.1]
  CETSM_05490 [BFY85349.1]
GH16+CBM6
  CETSM_18390 [BFY86639.1]
GH16+CBM92
  CETSM_33390 [BFY88139.1]
GH17
  CETSM_00800 [BFY84880.1]
  CETSM_00820 [BFY84882.1]
  CETSM_00810 [BFY84881.1]
GH20
  CETSM_28920 [BFY87692.1]
GH23
  CETSM_34170 [BFY88217.1]
GH23+CBM50+CBM50
  CETSM_12370 [BFY86037.1]
GH26
  CETSM_01750 [BFY84975.1]
GH28
  CETSM_37440 [BFY88544.1]
GH29
  CETSM_37530 [BFY88553.1]
  CETSM_37490 [BFY88549.1]
  CETSM_37540 [BFY88554.1]
  CETSM_20980 [BFY86898.1]
GH31
  CETSM_35450 [BFY88345.1]
GH32
  CETSM_19720 [BFY86772.1]
GH36
  CETSM_18580 [BFY86658.1]
GH37
  CETSM_05360 (TreA) [BFY85336.1]
GH43
  CETSM_34630 [BFY88263.1]
GH43+CBM6
  CETSM_35880 [BFY88388.1]
GH67
  CETSM_14600 [BFY86260.1]
GH73+CBM50
  CETSM_17440 [BFY86544.1]
GH86
  CETSM_06700 (fragment) [BFY85470.1]
GH86+CBM6
  CETSM_31010 [BFY87901.1]
GH92
  CETSM_28150 [BFY87615.1]
  CETSM_28130 [BFY87613.1]
  CETSM_28160 [BFY87616.1]
  CETSM_28050 [BFY87605.1]
  CETSM_28260 [BFY87626.1]
GH94
  CETSM_27870 [BFY87587.1]
GH99
  CETSM_23420 [BFY87142.1]
GH105
  CETSM_27550 [BFY87555.1]
GH105+GH154
  CETSM_03270 [BFY85127.1]
GH113
  CETSM_04310 [BFY85231.1]
GH130
  CETSM_28100 [BFY87610.1]
GH149
  CETSM_00830 [BFY84883.1]
GH171
  CETSM_01440 [BFY84944.1]
GHnc
  CETSM_29340 [BFY87734.1]
GT1
  CETSM_32020 [BFY88002.1]
GT2
  CETSM_09980 [BFY85798.1]
  CETSM_32770 [BFY88077.1]
  CETSM_10600 [BFY85860.1]
  CETSM_04380 [BFY85238.1]
  CETSM_18760 [BFY86676.1]
  CETSM_07280 [BFY85528.1]
  CETSM_28840 [BFY87684.1]
  CETSM_25940 [BFY87394.1]
  CETSM_32960 [BFY88096.1]
  CETSM_04370 [BFY85237.1]
  CETSM_34250 [BFY88225.1]
  CETSM_29230 [BFY87723.1]
  CETSM_00770 [BFY84877.1]
  CETSM_04220 [BFY85222.1]
  CETSM_05790 [BFY85379.1]
  CETSM_29100 [BFY87710.1]
  CETSM_33050 [BFY88105.1]
  CETSM_35310 [BFY88331.1]
GT4
  CETSM_33160 [BFY88116.1]
  CETSM_33020 [BFY88102.1]
  CETSM_32990 [BFY88099.1]
  CETSM_28860 [BFY87686.1]
  CETSM_28850 [BFY87685.1]
  CETSM_33060 [BFY88106.1]
  CETSM_33100 [BFY88110.1]
  CETSM_09970 [BFY85797.1]
  CETSM_33010 [BFY88101.1]
  CETSM_33310 (BshA) [BFY88131.1]
GT5
  CETSM_01810 [BFY84981.1]
  CETSM_07460 (fragment) [BFY85546.1]
GT9
  CETSM_12490 (fragment) [BFY86049.1]
GT19
  CETSM_03950 (LpxB) [BFY85195.1]
GT20
  CETSM_34570 [BFY88257.1]
GT26
  CETSM_11750 [BFY85975.1]
GT28
  CETSM_20760 (MurG) [BFY86876.1]
GT30
  CETSM_16650 [BFY86465.1]
GT51
  CETSM_01710 [BFY84971.1]
  CETSM_12280 [BFY86028.1]
  CETSM_08630 (PbpC) [BFY85663.1]
GT119
  CETSM_20750 [BFY86875.1]
  CETSM_03890 (RodA) [BFY85189.1]
GTnc
  CETSM_09940 [BFY85794.1]
  CETSM_28440 [BFY87644.1]
  CETSM_11630 (PseG) [BFY85963.1]
  CETSM_11690 [BFY85969.1]
  CETSM_04110 (fragment) [BFY85211.1]
  CETSM_27660 [BFY87566.1]
  CETSM_29160 [BFY87716.1]
  CETSM_09960 [BFY85796.1]
PL6
  CETSM_15030 [BFY86303.1]
PL7
  CETSM_15060 [BFY86306.1]
  CETSM_15040 [BFY86304.1]
  CETSM_15140 [BFY86314.1]
  CETSM_15150 [BFY86315.1]
PL17
  CETSM_15080 [BFY86308.1]
CE2
  CETSM_34080 [BFY88208.1]
CE11
  CETSM_29890 [BFY87789.1]
CE14
  CETSM_32120 (Bshb1) [BFY88012.1]
CBM4+CBM4+CBM4+CBM4+CBM4
  CETSM_00840 [BFY84884.1]
CBM6
  CETSM_00110 [BFY84811.1]
CBM32+PL7
  CETSM_24960 [BFY87296.1]
CBM48+GH13
  CETSM_35460 (GlgB) [BFY88346.1]
CBM50
  CETSM_10750 [BFY85875.1]
  CETSM_23990 [BFY87199.1]
CBM50+CBM50+CBM50+CBM50
  CETSM_25730 [BFY87373.1]